# Inositol phosphate metabolism - Candidatus Woesebacteria bacterium GW2011_GWF1_31_35
KEGG pathway wba00562
Organism: Candidatus Woesebacteria bacterium GW2011_GWF1_31_35 (Prokaryotes > Bacteria > Bacteria incertae sedis > Bacteria candidate phyla)
Genes are placed on KEGG's reference pathway by orthology. The organism may not use every step.
Only part of this genome's gene assignments is listed here.
Class: Metabolism > Carbohydrate metabolism

[Reactions]
Glycerone phosphate => D-Glyceraldehyde 3-phosphate. D-Glyceraldehyde 3-phosphate <=> Glycerone phosphate (R01015, EC 5.3.1.1). Catalysed by triosephosphate isomerase (TIM): UR17_C0001G0349.
